Purine metabolism - Luteimicrobium xylanilyticum
KEGG pathway lxl00230
Organism: Luteimicrobium xylanilyticum (Prokaryotes > Bacteria > Actinomycetota > Luteimicrobium)
Derived from the reference map by orthology, which does not show that the pathway is active here.
Class: Metabolism > Nucleotide metabolism

## De novo purine biosynthesis, PRPP + glutamine => IMP (module M00048, complete in this genome)
1) 5-Phospho-alpha-D-ribose 1-diphosphate + L-Glutamine => 5-Phosphoribosylamine. 5-Phosphoribosylamine + Diphosphate + L-Glutamate <=> L-Glutamine + 5-Phospho-alpha-D-ribose 1-diphosphate + H2O (R01072, EC 2.4.2.14). Catalysed by amidophosphoribosyltransferase: purF (KDY119_03136).
2) 5-Phosphoribosylamine => 5'-Phosphoribosylglycinamide. ATP + 5-Phosphoribosylamine + Glycine <=> ADP + Orthophosphate + 5'-Phosphoribosylglycinamide (R04144, EC 6.3.4.13). Catalysed by phosphoribosylamine---glycine ligase: garT (KDY119_03233).
3) 5'-Phosphoribosylglycinamide => 5'-Phosphoribosyl-N-formylglycinamide. 10-Formyltetrahydrofolate + 5'-Phosphoribosylglycinamide <=> Tetrahydrofolate + 5'-Phosphoribosyl-N-formylglycinamide (R04325, EC 2.1.2.2). Catalysed by phosphoribosylglycinamide formyltransferase 1: purN (KDY119_00930).
4) 5'-Phosphoribosyl-N-formylglycinamide => 2-(Formamido)-N1-(5'-phosphoribosyl)acetamidine. ATP + 5'-Phosphoribosyl-N-formylglycinamide + L-Glutamine + H2O <=> ADP + Orthophosphate + 2-(Formamido)-N1-(5'-phosphoribosyl)acetamidine + L-Glutamate (R04463, EC 6.3.5.3). Catalysed by phosphoribosylformylglycinamidine synthase subunit PurS: KDY119_03228; phosphoribosylformylglycinamidine synthase subunit PurQ / glutaminase: KDY119_03227; phosphoribosylformylglycinamidine synthase subunit PurL: purL (KDY119_03182).
5) 2-(Formamido)-N1-(5'-phosphoribosyl)acetamidine => Aminoimidazole ribotide. ATP + 2-(Formamido)-N1-(5'-phosphoribosyl)acetamidine <=> ADP + Orthophosphate + Aminoimidazole ribotide (R04208, EC 6.3.3.1). Catalysed by phosphoribosylformylglycinamidine cyclo-ligase: purM (KDY119_03135).
6) Aminoimidazole ribotide => 5-Carboxyamino-1-(5-phospho-D-ribosyl)imidazole. ATP + Aminoimidazole ribotide + HCO3- <=> ADP + Orthophosphate + 5-Carboxyamino-1-(5-phospho-D-ribosyl)imidazole (R07404, EC 6.3.4.18). Catalysed by 5-(carboxyamino)imidazole ribonucleotide synthase: purK (KDY119_02651).
7) 5-Carboxyamino-1-(5-phospho-D-ribosyl)imidazole <=> 1-(5-Phospho-D-ribosyl)-5-amino-4-imidazolecarboxylate (R07405, EC 5.4.99.18). Catalysed by 5-(carboxyamino)imidazole ribonucleotide mutase: purE (KDY119_02650).
8) 1-(5-Phospho-D-ribosyl)-5-amino-4-imidazolecarboxylate <=> 1-(5'-Phosphoribosyl)-5-amino-4-(N-succinocarboxamide)-imidazole. ATP + 1-(5-Phospho-D-ribosyl)-5-amino-4-imidazolecarboxylate + L-Aspartate <=> ADP + Orthophosphate + 1-(5'-Phosphoribosyl)-5-amino-4-(N-succinocarboxamide)-imidazole (R04591, EC 6.3.2.6). Catalysed by phosphoribosylaminoimidazole-succinocarboxamide synthase: purC (KDY119_03230).
9) 1-(5'-Phosphoribosyl)-5-amino-4-(N-succinocarboxamide)-imidazole <=> 1-(5'-Phosphoribosyl)-5-amino-4-imidazolecarboxamide. 1-(5'-Phosphoribosyl)-5-amino-4-(N-succinocarboxamide)-imidazole <=> Fumarate + 1-(5'-Phosphoribosyl)-5-amino-4-imidazolecarboxamide (R04559, EC 4.3.2.2). Catalysed by adenylosuccinate lyase: KDY119_03343.
10) 1-(5'-Phosphoribosyl)-5-amino-4-imidazolecarboxamide => 1-(5'-Phosphoribosyl)-5-formamido-4-imidazolecarboxamide. 10-Formyltetrahydrofolate + 1-(5'-Phosphoribosyl)-5-amino-4-imidazolecarboxamide <=> Tetrahydrofolate + 1-(5'-Phosphoribosyl)-5-formamido-4-imidazolecarboxamide (R04560, EC 2.1.2.3). Catalysed by phosphoribosylaminoimidazolecarboxamide formyltransferase / IMP cyclohydrolase: purH (KDY119_00936).
11) 1-(5'-Phosphoribosyl)-5-formamido-4-imidazolecarboxamide <=> IMP. IMP + H2O <=> 1-(5'-Phosphoribosyl)-5-formamido-4-imidazolecarboxamide (R01127, EC 3.5.4.10). Catalysed by phosphoribosylaminoimidazolecarboxamide formyltransferase / IMP cyclohydrolase: purH.

## Guanine ribonucleotide biosynthesis, IMP => GDP,GTP (module M00050, complete in this genome)
1) IMP => Xanthosine 5'-phosphate. IMP + NAD+ + H2O <=> Xanthosine 5'-phosphate + NADH + H+ (R01130, EC 1.1.1.205). Catalysed by IMP dehydrogenase: guaB (KDY119_00877), KDY119_00879.
2) Xanthosine 5'-phosphate => GMP. ATP + Xanthosine 5'-phosphate + Ammonia <=> AMP + Diphosphate + GMP (R01230, EC 6.3.5.2). Catalysed by GMP synthase (glutamine-hydrolysing): KDY119_00903, guaA (KDY119_00445). Alternatively: ATP + Xanthosine 5'-phosphate + L-Glutamine + H2O <=> AMP + Diphosphate + GMP + L-Glutamate (R01231, EC 6.3.5.2). Catalysed by GMP synthase (glutamine-hydrolysing): KDY119_00903, guaA.
3) GMP <=> GDP. ATP + GMP <=> ADP + GDP (R00332, EC 2.7.4.8). Catalysed by guanylate kinase: KDY119_01849.
4) GDP <=> GTP. ATP + GDP <=> ADP + GTP (R00330, EC 2.7.4.6). Catalysed by nucleoside-diphosphate kinase: KDY119_01362.

## Adenine ribonucleotide biosynthesis, IMP => ADP,ATP (module M00049, complete in this genome)
1) IMP => N6-(1,2-Dicarboxyethyl)-AMP. GTP + IMP + L-Aspartate <=> GDP + Orthophosphate + N6-(1,2-Dicarboxyethyl)-AMP (R01135, EC 6.3.4.4). Catalysed by adenylosuccinate synthase: purA (KDY119_03235).
2) N6-(1,2-Dicarboxyethyl)-AMP => AMP. N6-(1,2-Dicarboxyethyl)-AMP <=> Fumarate + AMP (R01083, EC 4.3.2.2). Catalysed by adenylosuccinate lyase: KDY119_03343.
3) AMP <=> ADP. ATP + AMP <=> 2 ADP (R00127, EC 2.7.4.3). Catalysed by adenylate kinase: KDY119_00837.
4) ADP <=> ATP. ATP + NDP <=> ADP + Nucleoside triphosphate (R00331, EC 2.7.4.6). Catalysed by nucleoside-diphosphate kinase: KDY119_01362.

## Deoxyribonucleotide biosynthesis, ADP/GDP/CDP/UDP => dATP/dGTP/dCTP/dUTP (module M00053, complete in this genome)
1) ADP => dADP. dADP + Thioredoxin disulfide + H2O <=> Thioredoxin + ADP (R02017, EC 1.17.4.1). Catalysed by ribonucleoside-diphosphate reductase alpha chain: nrdA (KDY119_02494); ribonucleoside-diphosphate reductase beta chain: nrdB (KDY119_02493).
2) dADP <=> dATP. ATP + dADP <=> ADP + dATP (R01137, EC 2.7.4.6). Catalysed by nucleoside-diphosphate kinase: KDY119_01362.
3) New starting compound: GDP => dGDP. dGDP + Thioredoxin disulfide + H2O <=> GDP + Thioredoxin (R02019, EC 1.17.4.1). Catalysed by ribonucleoside-diphosphate reductase alpha chain: nrdA; ribonucleoside-diphosphate reductase beta chain: nrdB.
4) dGDP <=> dGTP. ATP + dGDP <=> ADP + dGTP (R01857, EC 2.7.4.6). Catalysed by nucleoside-diphosphate kinase: KDY119_01362.
5) New starting compound: CDP => dCDP. dCDP + Thioredoxin disulfide + H2O <=> Thioredoxin + CDP (R02024, EC 1.17.4.1). Catalysed by ribonucleoside-diphosphate reductase alpha chain: nrdA; ribonucleoside-diphosphate reductase beta chain: nrdB.
6) dCDP => dCTP. ATP + dCDP <=> ADP + dCTP (R02326, EC 2.7.4.6). Catalysed by nucleoside-diphosphate kinase: KDY119_01362.
7) New starting compound: UDP => dUDP. dUDP + Thioredoxin disulfide + H2O <=> Thioredoxin + UDP (R02018, EC 1.17.4.1). Catalysed by ribonucleoside-diphosphate reductase alpha chain: nrdA; ribonucleoside-diphosphate reductase beta chain: nrdB.
8) dUDP => dUTP. ATP + dUDP <=> ADP + dUTP (R02331, EC 2.7.4.6). Catalysed by nucleoside-diphosphate kinase: KDY119_01362.

## Purine degradation, xanthine => urea (module M00546, partly present)
1) Xanthine => Urate. Reaction R02103 or R02107. No gene is listed for this step.
2) Urate => 5-Hydroxyisourate. Urate + Oxygen + H2O <=> 5-Hydroxyisourate + Hydrogen peroxide (R02106, EC 1.7.3.3). Catalysed by urate oxidase: KDY119_03106.
3) 5-Hydroxyisourate => 5-Hydroxy-2-oxo-4-ureido-2,5-dihydro-1H-imidazole-5-carboxylate. 5-Hydroxyisourate + H2O <=> 5-Hydroxy-2-oxo-4-ureido-2,5-dihydro-1H-imidazole-5-carboxylate (R06601, EC 3.5.2.17). Catalysed by 5-hydroxyisourate hydrolase / 2-oxo-4-hydroxy-4-carboxy-5-ureidoimidazoline decarboxylase: hpxQ (KDY119_03103).
4) 5-Hydroxy-2-oxo-4-ureido-2,5-dihydro-1H-imidazole-5-carboxylate => (S)-Allantoin. 5-Hydroxy-2-oxo-4-ureido-2,5-dihydro-1H-imidazole-5-carboxylate <=> (S)-Allantoin + CO2 (R06604, EC 4.1.1.97). Catalysed by 5-hydroxyisourate hydrolase / 2-oxo-4-hydroxy-4-carboxy-5-ureidoimidazoline decarboxylase: hpxQ.
5) (S)-Allantoin <=> Allantoate. (S)-Allantoin + H2O <=> Allantoate (R02425, EC 3.5.2.5). Catalysed by allantoinase: allB (KDY119_03107).
6) Allantoate <=> Urea. Reaction R02422. No gene is listed for this step.

## Adenine ribonucleotide degradation, AMP => Urate (module M00958, partly present)
1) AMP => IMP. Reaction R00181. No gene is listed for this step.
2) IMP => Inosine. IMP + H2O <=> Inosine + Orthophosphate (R01126, EC 3.1.3.5). Catalysed by 5'-nucleotidase: KDY119_03137, KDY119_03141; 5'-nucleotidase: KDY119_03245.
3) From the substrate of step 1: AMP => Adenosine. AMP + H2O <=> Adenosine + Orthophosphate (R00183, EC 3.1.3.5). Catalysed by 5'-nucleotidase: KDY119_03137, KDY119_03141; 5'-nucleotidase: KDY119_03245.
4) Adenosine => Inosine. Adenosine + H2O <=> Inosine + Ammonia (R01560, EC 3.5.4.4). Catalysed by adenosine deaminase: KDY119_00792, KDY119_01148; purine-nucleoside/S-methyl-5'-thioadenosine phosphorylase / adenosine deaminase: yfiH (KDY119_01508).
5) Inosine <=> Hypoxanthine. Inosine + Orthophosphate <=> Hypoxanthine + alpha-D-Ribose 1-phosphate (R01863, EC 2.4.2.1). Catalysed by purine-nucleoside phosphorylase: punA (KDY119_01156); purine-nucleoside/S-methyl-5'-thioadenosine phosphorylase / adenosine deaminase: yfiH.
6) Hypoxanthine => Xanthine. Reaction R01768 or R01769. No gene is listed for this step.
7) Xanthine => Urate. Reaction R02103 or R02107. No gene is listed for this step.

## Guanine ribonucleotide degradation, GMP => Urate (module M00959, partly present)
1) GMP => Guanosine. GMP + H2O <=> Guanosine + Orthophosphate (R01227, EC 3.1.3.5). Catalysed by 5'-nucleotidase: KDY119_03137, KDY119_03141; 5'-nucleotidase: KDY119_03245.
2) Guanosine <=> Guanine. Guanosine + Orthophosphate <=> Guanine + alpha-D-Ribose 1-phosphate (R02147, EC 2.4.2.1). Catalysed by purine-nucleoside phosphorylase: punA; purine-nucleoside/S-methyl-5'-thioadenosine phosphorylase / adenosine deaminase: yfiH.
3) Guanine => Xanthine. Guanine + H2O <=> Xanthine + Ammonia (R01676, EC 3.5.4.3). Catalysed by guanine deaminase: guaD (KDY119_00304), tadA (KDY119_03105).
4) Xanthine => Urate. Reaction R02103 or R02107. No gene is listed for this step.

## Further reactions
  D-Ribose 5-phosphate => 5-Phospho-alpha-D-ribose 1-diphosphate. ATP + D-Ribose 5-phosphate <=> AMP + 5-Phospho-alpha-D-ribose 1-diphosphate (R01049, EC 2.7.6.1). Catalysed by ribose-phosphate pyrophosphokinase: prpS (KDY119_00113), KDY119_02819.
  1-(5'-Phosphoribosyl)-5-amino-4-imidazolecarboxamide <=> 5-Amino-4-imidazolecarboxyamide. 1-(5'-Phosphoribosyl)-5-amino-4-imidazolecarboxamide + Diphosphate <=> 5-Amino-4-imidazolecarboxyamide + 5-Phospho-alpha-D-ribose 1-diphosphate (R04378, EC 2.4.2.7). Catalysed by adenine phosphoribosyltransferase: aprT (KDY119_01897).
  Hypoxanthine => IMP. IMP + Diphosphate <=> Hypoxanthine + 5-Phospho-alpha-D-ribose 1-diphosphate (R01132, EC 2.4.2.8). Catalysed by hypoxanthine phosphoribosyltransferase: hprT (KDY119_00591).
  Adenine <=> Deoxyadenosine. Deoxyadenosine + Orthophosphate <=> Adenine + 2-Deoxy-D-ribose 1-phosphate (R02557, EC 2.4.2.1). Catalysed by purine-nucleoside phosphorylase: punA.
  dAMP <=> dADP. ATP + dAMP <=> ADP + dADP (R01547, EC 2.7.4.3). Catalysed by adenylate kinase: KDY119_00837.
  dAMP <=> Deoxyadenosine. dAMP + H2O <=> Deoxyadenosine + Orthophosphate (R02088, EC 3.1.3.5). Catalysed by 5'-nucleotidase: KDY119_03137, KDY119_03141; 5'-nucleotidase: KDY119_03245.
  Deoxyadenosine => Deoxyinosine. Deoxyadenosine + H2O <=> Deoxyinosine + Ammonia (R02556, EC 3.5.4.4). Catalysed by adenosine deaminase: KDY119_00792, KDY119_01148.
  Deoxyinosine <=> Hypoxanthine. Deoxyinosine + Orthophosphate <=> Hypoxanthine + 2-Deoxy-D-ribose 1-phosphate (R02748, EC 2.4.2.1). Catalysed by purine-nucleoside phosphorylase: punA.
  AMP <=> Adenine. AMP + Diphosphate <=> Adenine + 5-Phospho-alpha-D-ribose 1-diphosphate (R00190, EC 2.4.2.7). Catalysed by adenine phosphoribosyltransferase: aprT.
  Adenosine <=> Adenine. Adenosine + Orthophosphate <=> Adenine + alpha-D-Ribose 1-phosphate (R01561, EC 2.4.2.1). Catalysed by purine-nucleoside phosphorylase: punA; purine-nucleoside/S-methyl-5'-thioadenosine phosphorylase / adenosine deaminase: yfiH.
  Xanthine => Xanthosine 5'-phosphate. Xanthosine 5'-phosphate + Diphosphate <=> Xanthine + 5-Phospho-alpha-D-ribose 1-diphosphate (R02142, EC 2.4.2.8). Catalysed by hypoxanthine phosphoribosyltransferase: hprT.
  Xanthosine 5'-phosphate => Xanthosine. Xanthosine 5'-phosphate + H2O <=> Xanthosine + Orthophosphate (R02719, EC 3.1.3.5). Catalysed by 5'-nucleotidase: KDY119_03137, KDY119_03141; 5'-nucleotidase: KDY119_03245.
  Xanthosine <=> Xanthine. Xanthosine + Orthophosphate <=> Xanthine + alpha-D-Ribose 1-phosphate (R02297, EC 2.4.2.1). Catalysed by purine-nucleoside phosphorylase: punA.
  (S)-Allantoin <=> (R)(-)-Allantoin (R03925, EC 5.1.99.3). Catalysed by allantoin racemase: hpxA (KDY119_01111).
  Allantoate => (S)-Ureidoglycine. Allantoate + H2O <=> (S)-Ureidoglycine + Ammonia + CO2 (R02423, EC 3.5.3.9). Catalysed by allantoate deiminase: allC (KDY119_03102).
  (S)-Ureidoglycine => Glycine + Oxalureate. (S)-Ureidoglycine + Glyoxylate <=> Glycine + Oxalureate (R10908, EC 2.6.1.112). Catalysed by (S)-ureidoglycine---glyoxylate transaminase: agxT (KDY119_03101).
  ADP => P1,P4-Bis(5'-adenosyl)tetraphosphate. ADP + ATP <=> Orthophosphate + P1,P4-Bis(5'-adenosyl)tetraphosphate (R00126, EC 2.7.7.53). Catalysed by ATP adenylyltransferase: KDY119_01912.
  ATP => 3',5'-Cyclic AMP. ATP <=> 3',5'-Cyclic AMP + Diphosphate (R00089, EC 4.6.1.1). Catalysed by adenylate cyclase: KDY119_01199, KDY119_02528.
  3',5'-Cyclic AMP => AMP. 3',5'-Cyclic AMP + H2O <=> AMP (R00191, EC 3.1.4.53). Catalysed by 3',5'-cyclic-AMP phosphodiesterase: cpdA (KDY119_03001).
  GMP => IMP. IMP + Ammonia + NADP+ <=> GMP + NADPH + H+ (R01134, EC 1.7.1.7). Catalysed by GMP reductase: KDY119_01962.
  Guanine => GMP. GMP + Diphosphate <=> Guanine + 5-Phospho-alpha-D-ribose 1-diphosphate (R01229, EC 2.4.2.8). Catalysed by hypoxanthine phosphoribosyltransferase: hprT.
  dGTP => dGMP. dGTP + H2O <=> dGMP + Diphosphate (R01855, EC 3.6.1.-). Catalysed by XTP/dITP diphosphohydrolase: rdgB (KDY119_01251).
  dGMP <=> Deoxyguanosine. dGMP + H2O <=> Deoxyguanosine + Orthophosphate (R01968, EC 3.1.3.5). Catalysed by 5'-nucleotidase: KDY119_03137, KDY119_03141; 5'-nucleotidase: KDY119_03245.
  dGMP <=> dGDP. ATP + dGMP <=> ADP + dGDP (R02090, EC 2.7.4.8). Catalysed by guanylate kinase: KDY119_01849.
  N6-Succino-2-amino-2'-deoxyadenylate => dZMP. N6-Succino-2-amino-2'-deoxyadenylate <=> dZMP + Fumarate (R12851, EC 4.3.2.2). Catalysed by adenylosuccinate lyase: KDY119_03343.
  dZMP => dZDP. dZMP + ATP <=> dZDP + ADP (R12852, EC 2.7.4.8). Catalysed by guanylate kinase: KDY119_01849.
  dZDP => dZTP. dZDP + ATP <=> dZTP + ADP (R12853, EC 2.7.4.6). Catalysed by nucleoside-diphosphate kinase: KDY119_01362.
  Deoxyguanosine <=> Guanine. Deoxyguanosine + Orthophosphate <=> Guanine + 2-Deoxy-D-ribose 1-phosphate (R01969, EC 2.4.2.1). Catalysed by purine-nucleoside phosphorylase: punA.
  dGTP => Deoxyguanosine. dGTP + H2O <=> Deoxyguanosine + Triphosphate (R01856, EC 3.1.5.1). Catalysed by dGTPase: KDY119_02175.
  GTP => Guanosine 3'-diphosphate 5'-triphosphate. ATP + GTP <=> AMP + Guanosine 3'-diphosphate 5'-triphosphate (R00429, EC 2.7.6.5). Catalysed by GTP diphosphokinase / guanosine-3',5'-bis(diphosphate) 3'-diphosphatase: relA (KDY119_01896); GTP pyrophosphokinase: KDY119_00997.
  Guanosine 3'-diphosphate 5'-triphosphate <=> Guanosine 3',5'-bis(diphosphate). Guanosine 3'-diphosphate 5'-triphosphate + H2O <=> Guanosine 3',5'-bis(diphosphate) + Orthophosphate (R03409, EC 3.6.1.11, 3.6.1.40). Catalysed by exopolyphosphatase / guanosine-5'-triphosphate,3'-diphosphate pyrophosphatase: KDY119_01047, KDY119_02751.
  Guanosine 3',5'-bis(diphosphate) <=> GDP. Guanosine 3',5'-bis(diphosphate) + H2O <=> GDP + Diphosphate (R00336, EC 3.1.7.2). Catalysed by GTP diphosphokinase / guanosine-3',5'-bis(diphosphate) 3'-diphosphatase: relA.
  GTP => 3',5'-Cyclic GMP. GTP <=> 3',5'-Cyclic GMP + Diphosphate (R00434, EC 4.6.1.1). Catalysed by adenylate cyclase: KDY119_01199, KDY119_02528.
  IDP <=> ITP. ATP + IDP <=> ADP + ITP (R00722, EC 2.7.4.6). Catalysed by nucleoside-diphosphate kinase: KDY119_01362.
  ITP => IMP. ITP + H2O <=> IMP + Diphosphate (R00720, EC 3.6.1.66). Catalysed by XTP/dITP diphosphohydrolase: rdgB.
  alpha-D-Ribose 1-phosphate <=> D-Ribose 5-phosphate (R01057, EC 5.4.2.2). Catalysed by phosphoglucomutase: KDY119_00211.
  XTP => Xanthosine 5'-phosphate. XTP + H2O <=> Xanthosine 5'-phosphate + Diphosphate (R02720, EC 3.6.1.66). Catalysed by XTP/dITP diphosphohydrolase: rdgB.
  dIDP <=> dITP. ATP + dIDP <=> ADP + dITP (R03530, EC 2.7.4.6). Catalysed by nucleoside-diphosphate kinase: KDY119_01362.
  dITP => 2'-Deoxyinosine 5'-phosphate. dITP + H2O <=> 2'-Deoxyinosine 5'-phosphate + Diphosphate (R03531, EC 3.6.1.66). Catalysed by XTP/dITP diphosphohydrolase: rdgB.
  Sulfate => Adenylyl sulfate. ATP + Sulfate <=> Diphosphate + Adenylyl sulfate (R00529, EC 2.7.7.4). Catalysed by sulfate adenylyltransferase subunit 1: cysN (KDY119_00915), KDY119_02595; sulfate adenylyltransferase subunit 2: cysD (KDY119_00916), KDY119_02596; sulfate adenylyltransferase: met3 (KDY119_02599).
  Adenylyl sulfate => P1,P4-Bis(5'-adenosyl)tetraphosphate. Adenylyl sulfate + ATP <=> Sulfate + P1,P4-Bis(5'-adenosyl)tetraphosphate (R01618, EC 2.7.7.53). Catalysed by ATP adenylyltransferase: KDY119_01912.

## Modules complete in this genome
  De novo purine biosynthesis, PRPP + glutamine => IMP (M00048)
  Adenine ribonucleotide biosynthesis, IMP => ADP,ATP (M00049)
  Guanine ribonucleotide biosynthesis, IMP => GDP,GTP (M00050)
  Deoxyribonucleotide biosynthesis, ADP/GDP/CDP/UDP => dATP/dGTP/dCTP/dUTP (M00053)
  PRPP biosynthesis, ribose-5P => PRPP (M00005)
